Organism: Methanocaldococcus jannaschii DSM 2661, genome GCF_000091665.1 (Euryarchaeota); 2 of 11 orthologous groups of one pathway present.

- SsnA, Cytosine deaminase (COG0402; EC 3.5.4.1): MJ_RS03680 (WP_010870204.1, 380 aa), MJ_RS08230 (WP_010871065.1, 420 aa)
  cytosine + H2O + H(+) = uracil + NH4(+)
- DeoA, Thymidine phosphorylase (COG0213; EC 2.4.2.4): MJ_RS03515 (WP_010870172.1, 503 aa)
  thymidine + phosphate = 2-deoxy-alpha-D-ribose 1-phosphate + thymine
Not found in this genome: Cdd (COG0295), Upp (COG0035), PyrR (COG2065), Udk (COG0572), NrdB (COG0208), NrdA (COG0209), Tdk (COG1435), Udp (COG2820), URH1 (COG1957)

Pathway or system: Pyrimidine salvage.
